Gut microbiome atlas model msp_0181: Pentose and glucuronate interconversions
Organism: unclassified Marvinbryantia (metagenomic species pangenome msp_0181)
29 reactions.
The model file names no subsystems; reactions are grouped by the subsystem or pathway that their identifiers have in BiGG, VMH, KEGG or MetaCyc, so a group may be only a fragment of its pathway.

- H2O + NADP + 2,5-Dioxopentanoate → NADPH + 2-Oxoglutarate + 2 H+ in the cytosol. 2,5-dioxopentanoate:NADP+ 5-oxidoreductase (EC 1.2.1.26), no gene assigned.
- UTP + Glucose-1-phosphate ⇌ PPi + UDP-glucose in the cytosol. UTP:alpha-D-glucose-1-phosphate uridylyltransferase (EC 2.7.7.9), no gene assigned.
- H2O + 2 NAD + UDP-glucose → 2 NADH + 3 H+ + UDPglucuronate in the cytosol. UDPglucose:NAD+ oxidoreductase (EC 1.1.1.22), no gene assigned.
- NAD + Xylose ⇌ NADH + H+ + D-Xylonolactone in the cytosol. D-xylose:NAD+ 1-oxidoreductase (EC 1.1.1.175, 1.1.1.121), no gene assigned.
- NADP + Xylose ⇌ NADPH + H+ + D-Xylonolactone in the cytosol. D-xylose:NADP+ 1-oxidoreductase (EC 1.1.1.179), no gene assigned.
- Xylose ⇌ D-Lyxulose in the cytosol. D-Xylose ketol-isomerase (EC 5.3.1.5), no gene assigned.
- ATP + D-Lyxulose → ADP + D-Xylulose5-phosphate in the cytosol. ATP:D-xylulose 5-phosphotransferase (EC 2.7.1.17), no gene assigned.
- L-ribulose-5-phosphate ⇌ D-Xylulose5-phosphate in the cytosol. L-ribulose-5-phosphate 4-epimerase (EC 5.1.3.4), no gene assigned.
- D-Lyxulose ⇌ D-Lyxose in the cytosol. D-Lyxose ketol-isomerase (EC 5.3.1.15), no gene assigned.
- NADP + Ribitol 5-phosphate ⇌ NADPH + H+ + D-Ribulose5-phosphate in the cytosol. D-Ribitol-5-phosphate:NADP+ 2-oxidoreductase (EC 1.1.1.137), no gene assigned.
- ATP + D-Ribulose → ADP + D-Ribulose5-phosphate in the cytosol. ATP:D-ribulose 5-phosphotransferase (EC 2.7.1.16, 2.7.1.47), no gene assigned.
- D-Altronate → H2O + 2-keto-3-deoxygluconate in the cytosol. D-Altronate hydro-lyase (EC 4.2.1.7), no gene assigned.
- L-Arabinose ⇌ L-Ribulose in the cytosol. L-Arabinose ketol-isomerase (EC 5.3.1.4), no gene assigned.
- ATP + L-Ribulose → ADP + L-ribulose-5-phosphate in the cytosol. ATP:L-ribulose 5-phosphotransferase (EC 2.7.1.16), no gene assigned.
- ATP + L-Lyxulose ⇌ ADP + L-Xylulose 1-phosphate in the cytosol. ATP:L-rhamnulose 1-phosphotransferase (EC 2.7.1.5), no gene assigned.
- L-Xylulose 1-phosphate → Glycerone-phosphate + Glycolaldehyde in the cytosol. L-Xylulose 1-phosphate lactaldehyde-lyase (EC 4.1.2.19), no gene assigned.
- NADPH + H+ + L-Lyxulose → NADP + Xylitol in the cytosol. Xylitol:NADP+ 4-oxidoreductase (L-xylulose-forming) (EC 1.1.1.10), no gene assigned.
- NAD + D-Mannonate ⇌ NADH + H+ + D-Fructuronate in the cytosol. D-Mannonate:NAD+ 5-oxidoreductase (EC 1.1.1.57), no gene assigned.
- Glucuronate ⇌ D-Fructuronate in the cytosol. D-Glucuronate ketol-isomerase (EC 5.3.1.12), no gene assigned.
- NAD + D-Altronate ⇌ NADH + H+ + D-Tagaturonate in the cytosol. D-Altronate:NAD+ 3-oxidoreductase (EC 1.1.1.58), no gene assigned.
- D-Galacturonate ⇌ D-Tagaturonate in the cytosol. D-Galacturonate ketol-isomerase (EC 5.3.1.12), no gene assigned.
- NADH + H+ + 2,3-Dioxo-L-gulonate → NAD + 3-Dehydro-L-gulonate in the cytosol. 3-Dehydro-L-gulonate:NAD+ 2-oxidoreductase (EC 1.1.1.130), no gene assigned.
- NADPH + H+ + 2,3-Dioxo-L-gulonate → NADP + 3-Dehydro-L-gulonate in the cytosol. 3-Dehydro-L-gulonate:NADP+ 2-oxidoreductase (EC 1.1.1.130), no gene assigned.
- CTP + Ribitol 5-phosphate ⇌ PPi + CDP-ribitol in the cytosol. CTP:D-ribitol-5-phosphate cytidylyltransferase (EC 2.7.7.40), no gene assigned.
- 5-Dehydro-4-deoxy-D-glucuronate ⇌ 2,5-Diketo-3-deoxy-D-gluconate in the cytosol. 5-Dehydro-4-deoxy-D-glucuronate ketol-isomerase (EC 5.3.1.17), no gene assigned.
- NADH + H+ + 2,5-Diketo-3-deoxy-D-gluconate → NAD + 2-keto-3-deoxygluconate in the cytosol. 2-Dehydro-3-deoxy-D-gluconate:NAD+ 5-oxidoreductase (EC 1.1.1.125, 1.1.1.127), no gene assigned.
- D-Mannonate → H2O + 2-keto-3-deoxygluconate in the cytosol. D-mannonate hydro-lyase (EC 4.2.1.8), no gene assigned.
- H2O + Digalacturonate → 2 D-Galacturonate in the cytosol. rxn05122 (EC 3.2.1.67), no gene assigned.
- H2O + Glucuronide → Alcohol + Glucuronate in the cytosol. beta-D-Glucuronoside glucuronosohydrolase (EC 3.2.1.31), no gene assigned.